AGORA2 Comamonas aquatica NBRC 14918: Butanoate metabolism
Organism: Comamonas aquatica NBRC 14918
7 reactions and 11 genes.

1. (R)-3-Hydroxybutanoate:NAD+ oxidoreductase, EC 1.1.1.30
   (R)-3-hydroxybutyrate + NAD+ <=> Acetoacetate + H+ + NADH  (cytosol)
   Genes: CA2_RS04815 or CA2_RS06585

2. Hydroxymethylglutaryl-CoA lyase, EC 4.1.3.4
   Hydroxymethylglutaryl-CoA => Acetoacetate + Acetyl-CoA  (cytosol)
   Genes: CA2_RS08915 or CA2_RS07235 or CA2_RS09805

3. malate decarboxylating oxidoreductase (decarboxylating), EC 1.1.1.83
   D-Malate + NAD+ => CO2 + NADH + Pyruvate  (cytosol)
   Genes: CA2_RS02925 and CA2_RS02925

4. acetoacetyl-CoA reductase reversible
   Acetoacetyl-CoA + H+ + NADPH => (S)-3-hydroxybutanoyl-CoA(4-) + NADP+  (cytosol)
   Genes: CA2_RS13810

5. (S)-3-Hydroxybutanoyl-coa[c] 3-epimerase, EC 5.1.2.3
   (S)-3-hydroxybutanoyl-CoA(4-) <=> (R)-3-hydroxybutanoyl-CoA(4-)  (cytosol)
   Genes: CA2_RS04055 or CA2_RS13305

6. acyl-CoA dehydrogenase (butanoyl-CoA), EC 1.3.8.1
   crotonoyl-CoA(4-) + H+ + NADH <=> Butanoyl-CoA + NAD+  (cytosol)
   Genes: CA2_RS06960

7. acyl-CoA dehydrogenase (butanoyl-CoA)
   Butanoyl-CoA + FAD => crotonoyl-CoA(4-) + FADH2  (cytosol)
   Genes: CA2_RS06995